Regulon: LOC104225485 targets
Species: Nicotiana sylvestris
Database: PlantRegMap

Genes with the motif in their promoter (625):
LOC104250073, LOC104235227, TRNAK-UUU, LOC104214905, LOC104235993, TRNAN-GUU, LOC104221553, LOC104224465, LOC104225945, LOC104245710, LOC104216777, LOC104230662, LOC104229602, LOC104226573, petB, LOC104241683, LOC104219238, LOC104236073, LOC104236077, LOC104243841, LOC104214807, LOC104211391, LOC104232606, LOC104217190, LOC104244626,
LOC104243756, LOC104226464, LOC104238042, LOC104228504, LOC104223122, LOC104228731, LOC104224921, LOC104211822, LOC104231251, LOC104240575, LOC104213722, LOC104213673, LOC104245057, LOC104241743, LOC104245191, LOC104216299, TRNAK-CUU, LOC104226681, LOC104246443, LOC104230026, LOC104216018, LOC104238487, LOC104231780, LOC104243778, LOC104240808,
LOC104221141, LOC104246872, LOC104211282, LOC104217773, LOC104211823, LOC104245027, LOC104249753, LOC104223943, LOC104234682, LOC104247422, LOC104225757, LOC104212366, LOC104248841, LOC104230757, LOC104223614, LOC104231413, LOC104225095, LOC104245503, LOC104236802, LOC104222060, LOC104248664, LOC104229696, LOC104227114, LOC104241404, LOC104246149,
LOC104226705, LOC104216351, LOC104233264, LOC104238711, LOC104234506, LOC104216318, LOC104212937, LOC104227574, LOC104218568, LOC104219037, LOC104245273, LOC104243560, LOC104220978, LOC104214607, LOC104212815, LOC104213680, LOC104248392, LOC104230206, LOC104240030, LOC104232464, psbN, LOC104240534, LOC104211289, LOC104226887, LOC104234746,
LOC104219566, LOC104227593, LOC104213136, LOC104249207, LOC104217970, LOC104224412, LOC104234844, LOC104217230, LOC104247406, LOC104230462, LOC104246545, LOC104221062, LOC104213585, LOC104211458, LOC104225690, LOC104234984, LOC104230899, LOC104247922, LOC104227546, LOC104223277, LOC104222789, LOC104230775, LOC104219180, LOC104249848, LOC104212911,
LOC104210044, LOC104240066, LOC104214173, LOC104210474, LOC104245460, LOC104238101, LOC104248337, LOC104244694, LOC104227655, LOC104235880, LOC104215932, LOC104243750, LOC104231607, LOC104238926, LOC104240550, LOC104211658, LOC104248614, LOC104227081, LOC104225516, LOC104243964, LOC104245025, LOC104235841, LOC104225958, LOC104211842, LOC104229106,
LOC104223450, LOC104248204, LOC104221880, LOC104216937, LOC104239327, LOC104239311, LOC104215566, LOC104249281, LOC104244841, LOC104247545, LOC104250010, LOC104236893, LOC104227968, LOC104238795, LOC104210698, LOC104244804, LOC104224220, LOC104226096, LOC104213294, LOC104217512, LOC104244751, LOC104223070, LOC104243733, LOC104224126, LOC104246469,
LOC104225567, LOC104245752, LOC104227256, LOC104242295, LOC104244893, LOC104227596, LOC104248135, LOC104241295, LOC104215686, LOC104210020, LOC104241588, LOC104218451, LOC104215993, LOC104245582, LOC104228055, LOC104247687, LOC104239399, LOC104223777, LOC104214406, LOC104247702, LOC104249705, LOC104233678, LOC104242283, LOC104212615, LOC104211921,
LOC104237218, LOC104217207, LOC104243097, LOC104223964, LOC104224032, LOC104222956, LOC104217694, LOC104248488, LOC104248408, LOC104245523, LOC104216454, LOC104244224, LOC104214372, LOC104211293, LOC104247347, LOC104226811, LOC104215463, LOC104212621, LOC104232747, LOC104229407, LOC104248348, LOC104241653, LOC104221111, LOC104240829, LOC104212010,
LOC104219455, LOC104219006, LOC104235358, LOC104210083, LOC104223096, LOC104222594, LOC104211702, LOC104213764, LOC104242621, TRNAW-CCA, LOC104240842, LOC104228642, LOC104245606, LOC104228120, LOC104248463, LOC104213462, LOC104223123, LOC104233240, LOC104243084, LOC104233221, LOC104238340, LOC104239253, LOC104214112, LOC104216042, LOC104213572,
LOC104230708, LOC104224388, LOC104234934, LOC104242488, LOC104217229, LOC104248788, LOC104247169, LOC104238640, LOC104235086, LOC104236684, LOC104212849, LOC104244723, LOC104240592, LOC104240513, LOC104236860, LOC104232111, LOC104233979, LOC104243804, LOC104237663, LOC104224615, LOC104237046, LOC104229538, LOC104210925, LOC104211680, LOC104244007,
LOC104224241, LOC104247816, LOC104216302, LOC104219561, LOC104214781, TRNAS-GGA, LOC104216262, LOC104244761, LOC104212334, LOC104233242, LOC104229582, LOC104236727, LOC104232754, LOC104237545, LOC104245189, LOC104225202, LOC104219771, LOC104227803, LOC104242562, LOC104248027, LOC104222811, LOC104231948, LOC104231837, LOC104243191, LOC104241658,
LOC104249395, LOC104247483, LOC104247937, LOC104246818, LOC104245657, LOC104244503, LOC104243169, LOC104223167, LOC104229262, LOC104248786, LOC104244354, LOC104226726, LOC104239063, LOC104238151, LOC104246321, LOC104236023, LOC104242596, LOC104210675, LOC104217086, LOC104215203, LOC104244809, LOC104237566, LOC104242982, LOC104216844, LOC104240369,
LOC104233114, LOC104210296, LOC104238004, LOC104224252, LOC104214483, LOC104248329, LOC104214668, LOC104218374, LOC104216478, LOC104240717, LOC104241438, LOC104236081, LOC104214741, LOC104229030, LOC104249309, LOC104218020, LOC104232108, LOC104246473, LOC104235670, LOC104223304, LOC104220736, LOC104238228, LOC104228871, LOC104248533, LOC104214799,
LOC104231116, LOC104220741, LOC104232448, LOC104233281, LOC104244420, LOC104229670, LOC104210611, LOC104215586, LOC104213720, LOC104234915, LOC104247971, LOC104230660, LOC104222820, LOC104217590, LOC104223275, LOC104234555, LOC104221445, LOC104210465, LOC104215255, LOC104249393, LOC104231815, LOC104243091, LOC104243345, trnC, LOC104212655,
LOC104224158, LOC104242165, LOC104248023, LOC104217950, LOC104237846, LOC104239809, LOC104222391, LOC104215344, LOC104229986, LOC104224509, LOC104223446, LOC104238916, TRNAM-CAU, LOC104237396, LOC104217976, LOC104219550, LOC104213740, LOC104213003, LOC104221301, LOC104235605, LOC104239390, LOC104216875, LOC104215322, LOC104235729, LOC104239394,
LOC104211991, LOC104231688, LOC104221170, LOC104249384, LOC104210345, LOC104237368, LOC104229337, LOC104220324, LOC104212293, LOC104219382, LOC104237784, LOC104238625, LOC104228374, LOC104246760, TRNAP-UGG, LOC104232485, LOC104225199, LOC104227433, LOC104210691, LOC104224077, LOC104240004, LOC104245483, LOC104215999, LOC104229752, LOC104212707,
LOC104245276, LOC104232634, LOC104211188, LOC104246961, LOC104216760, LOC104249849, LOC104217498, LOC104243212, LOC104238405, LOC104221863, LOC104242770, LOC104213945, LOC104233387, LOC104212138, LOC104210708, LOC104216701, LOC104248952, LOC104231435, LOC104245480, LOC104237758, LOC104232543, LOC104214571, LOC104222497, LOC104231526, LOC104220835,
LOC104210718, LOC104237348, LOC104220136, LOC104235668, LOC104222593, LOC104226256, LOC104222352, LOC104212380, LOC104210930, LOC104227383, LOC104234724, LOC104244577, LOC104211436, LOC104222824, LOC104231225, LOC104218113, LOC104226680, LOC104228954, LOC104242128, LOC104248955, LOC104230412, LOC104223052, LOC104225960, LOC104214142, LOC104240975,
LOC104246652, LOC104220488, LOC104232581, LOC104225090, LOC104222138, LOC104243650, LOC104210910, LOC104239922, LOC104226398, LOC104219960, LOC104226934, LOC104219303, LOC104249713, LOC104210082, LOC104214755, LOC104221935, LOC104234031, LOC104238422, LOC104219940, LOC104243658, LOC104213565, LOC104243521, LOC104227205, LOC104227497, LOC104236638,
LOC104241188, LOC104235853, LOC104220876, LOC104240209, LOC104217414, LOC104241938, LOC104241777, LOC104243625, LOC104228413, LOC104224976, LOC104214876, LOC104219586, LOC104236659, LOC104215207, LOC104224448, LOC104233993, LOC104227929, LOC104239132, LOC104229008, LOC104234924, LOC104237761, LOC104233075, LOC104238126, LOC104233059, LOC104234225,
LOC104235213, LOC104235175, LOC104213333, LOC104222885, LOC104238604, LOC104212516, LOC104242335, LOC104212823, LOC104241096, psbH, LOC104242010, trnS, LOC104238638, LOC104226541, LOC104210342, LOC104244324, LOC104241869, LOC104224907, LOC104219444, LOC104218775, LOC104221266, LOC104226639, LOC104243562, LOC104217220, LOC104238814,
LOC104211408, LOC104245897, LOC104220733, LOC104248861, LOC104210507, LOC104223005, LOC104214184, LOC104227720, LOC104224884, LOC104231286, LOC104246162, LOC104239032, TRNAA-CGC, LOC104218147, LOC104247764, LOC104232260, LOC104233012, LOC104224165, LOC104234446, LOC104226804, LOC104220059, LOC104217895, LOC104214710, LOC104213452, LOC104230574,
LOC104234428, LOC104226692, LOC104244912, LOC104219031, LOC104215590, LOC104249369, LOC104212352, LOC104214033, LOC104248277, LOC104211389, LOC104226778, LOC104219528, LOC104220168, LOC104212571, LOC104225949, LOC104235569, LOC104246403, TRNAC-GCA, LOC104224054, LOC104244196, LOC104242019, LOC104242708, LOC104245699, LOC104247263, LOC104212726,
LOC104232872, LOC104220956, LOC104213835, LOC104249560, LOC104236720, LOC104239355, LOC104223333, LOC104218510, LOC104241341, LOC104240386, LOC104212072, LOC104233045, LOC104232419, LOC104211432, LOC104248916, LOC104225840, LOC104239640, LOC104229739, LOC104228157, LOC104232069, LOC104228212, LOC104223894, LOC104248832, LOC104245924, LOC104225871
